Pathway: Sphingolipid metabolism - Candidatus Izimoplasma sp. HR1
KEGG pathway mbj00600
Organism: Candidatus Izimoplasma sp. HR1 (Prokaryotes > Bacteria > Mycoplasmatota > Izemoplasma)
Derived from the reference map by orthology, which does not show that the pathway is active here.
Class: Metabolism > Lipid metabolism

Reactions:
* Palmitoyl-CoA => 3-Dehydrosphinganine. Palmitoyl-CoA + L-Serine <=> 3-Dehydrosphinganine + CoA + CO2 (R01281, EC 2.3.1.50). Catalysed by serine palmitoyltransferase: bioF (KQ51_00507).
* Lactosylceramide => Glucosylceramide. Lactosylceramide + H2O <=> Glucosylceramide + D-Galactose (R03355, EC 3.2.1.23). Catalysed by beta-galactosidase: lacZ (KQ51_00856).
